EMBL GEMs Fabibacter pacificus CGMCC 1 12402: Exchange and demand reactions
Organism: Fabibacter pacificus CGMCC 1 12402
158 reactions.

Boundary reactions, extracellular space, both ways: D-Glucose; H2O; H+; 2-Phosphoglycolate; L-Leucine; 3-Methylbutanoic acid; L-Alanine; 4-Hydroxy-L-threonine; Chloride; 5-Dehydro-D-gluconate; 5-Methylthio-D-ribose; L-Arabinose; Acetaldehyde; Acetate; Phosphate; Adenosine; Ammonium; L-Malate; D-Alanyl-D-alanine; L-Asparagine; D-Alanine; L-Glutamine; Glycine; L-Arginine; Cys-Gly; Maltose; Maltotriose; Starch n=1200 repeat units (300 repeat units amylose, 900 repeat units amylopectin, corresponds to potatoe starch); Amylose (n=300 repeat units, alpha-1,4-glc); Fe3+; L-Lysine; Ornithine; Arsenite; Arsenate; Potassium; L-Proline; Methanol; Butyrate (n-C4:0); Benzaldehyde; Benzoate; Calcium; Cellulose (n=6 repeating units); Cellulose (n=4 repeating units); Choline sulfate; Citrate; Magnesium; Mn2+; Co2+; Zinc; Succinate; Formate; Cold adapted KDO(2)-lipid (A); Oxalate; CO2; Cu2+; Cu+; O2; Cytidine; Diacetyl; Deoxyadenosine; Decanoate (n-C10:0); Deoxycytidine; Dihydroxyacetone; Deoxyribose; D-Serine; Deoxyuridine; Celluose (n=500 repeating units, beta-1,4 glc); Phosphoethanolamine KDO(2)-lipid (A); D-Galacturonate; Ethanolamine; Ethanol; H2; Fe2+; Enterochelin; Fe-enterobactin; D-Fructose; L-Fucose; Sn-Glycero-3-phosphoethanolamine; D-Galactose; Galactomannan(n=4 repeat units mannose, alpha-1,4 man); Galactomannan (n=600 repeat units mannose, alpha-1,4 man); Galactomannan(n=6 repeat units mannose, alpha-1,4 man); Galactitol; Reduced glutathione; D-Gluconate; Glucomannan (n=4 repeat units, glc beta-1,4 man); Glucomannan (n=600 repeat units, glc beta-1,4 man); Glucomannan (n=6 repeat units, glc beta-1,4 man); D-Glucuronate; Beta-1,3/1,4-glucan (Barley, n=1500, Glc beta1->3,4 Glc); Beta-1,3/1,4-glucan (Barley, n=6, Glc beta1->3,4 Glc); Beta-1,3/1,4-glucan (Barley, n=4, Glc beta1->3,4 Glc); D-Glyceraldehyde; Glycine betaine; Glycolate; Glycogen (n=1500 repeat units) (glc alpha 1,4/6 glc); Glycerol; 4-Amino-4-deoxy-L-arabinose modified core oligosaccharide lipid A (G. metallireducens, variant 1); 4-Amino-4-deoxy-L-arabinose modified core oligosaccharide lipid A (G. metallireducens, variant 2); Oxidized glutathione; Hydrogen peroxide; Guanine; Hydrogen sulfide; 3-hydroxycinnamic acid; Protoheme; 4-Hydroxyphenylacetate; Hypoxanthine; Hexanoate (n-C6:0); Taurine; L-Idonate; L-Isoleucine; Myo-Inositol; KDO(2)-lipid IV(A); Lactose; L-Lactate; Laminaribiose; Laminarin (n=30 repeat units, beta -1,3 glc); Maltoheptaose; D-Mannose; Melibiose; Undecaprenyl diphosphate; NMN; Nitrite; N Ribosylnicotinamide C11H15N2O5; Nitrate; Uridine; Undecaprenyl diphosphate galactose-rhamnose-mannose-abequose-acetyl; Octanoate (n-C8:0); Phthiocerol dimycocerosate A (Mtb); Propionate (n-C3:0); O-Phospho-L-serine; Putrescine; Pullulan (n=1200 repeat units, alpha-1,4 and alph-1,6 bounds); Pyruvate; Sulfate; Urate; L-Valine; Spermidine; Urea; Salmochelin-S4-Fe-III; Salmochelin-S4; Sulfur; D-tartrate; Thiamin; Thymidine; Trimethylamine; Trimethylamine N-oxide; Toluene; Trehalose; Thiosulfate.

Boundary reactions, extracellular space, both ways: Undecaprenyl phosphate; Vanillin; Xylotriose; D-Xylose; Xylobiose.

Boundary reactions, cytosol, leaves the system: 5'-deoxyribose; Lipoate (protein bound); Siroheme.